One subsystem of 16bestgem Fucus serratus MALE, a genome-scale metabolic model of Fucus serratus: 3 reactions and 5 genes.

1. RXN-9222
   all-trans-heptaprenyl diphosphate + 4-Hydroxybenzoate → 4-hydroxy-3-heptaprenylbenzoate + diphosphate  (cytosol)
   Genes: (F_serratus_M_contig174_4682_1) or (F_serratus_M_contig438_13404_1)

2. 2-heptaprenyl-6-methoxy-1,4-benzoquinone methyltransferase
   S-adenosyl-L-methionine + 2-methoxy-6-all trans-heptaprenyl-1,4-benzoquinol → H+ + 6-methoxy-3-methyl-2-all-trans-heptaprenyl-1,4-benzoquinol + S-adenosyl-L-homocysteine  (cytosol)
   Genes: F_serratus_M_contig91_20514_1

3. 3-demethylubiquinone-7 3-O-methyltransferase
   S-adenosyl-L-methionine + 3-demethylubiquinol-7 → H+ + ubiquinol-7 + S-adenosyl-L-homocysteine  (cytosol)
   Genes: F_serratus_M_contig656_17533_1 and F_serratus_M_contig1090_847_1

Genes: F_serratus_M_contig174_4682_1, F_serratus_M_contig438_13404_1, F_serratus_M_contig91_20514_1, F_serratus_M_contig656_17533_1, F_serratus_M_contig1090_847_1

Subsystem: ubiquinol-7 biosynthesis (eukaryotic)